MapMan bin: Protein translocation > mitochondrion > outer mitochondrion membrane TOM translocation system > receptor component OM64
Species: Cucumis sativus
Database: MapMan bin assignment (MapMan store resource 536)
Identifier: 23.2.1.4
Parent bin: Protein translocation > mitochondrion > outer mitochondrion membrane TOM translocation system

Genes assigned to this bin (1):
- csav3_7g006560
